Organism: Haloferax volcanii DS2. Proteins placed by automatic annotation (unreviewed entries).

Sub-pathway: (S)-dihydroorotate from bicarbonate
Step 1 of 3: carbamoyl-phosphate synthase (glutamine-hydrolyzing) (EC 6.3.5.5); glutaminase (EC 3.5.1.2). Genes: carA (HVO_2508, D4GTU0)
  hydrogencarbonate + L-glutamine + 2 ATP + H2O = carbamoyl phosphate + L-glutamate + 2 ADP + phosphate + 2 H(+) [RHEA:18633]
  L-glutamine + H2O = L-glutamate + NH4(+) [RHEA:15889]
Step 1 of 3: carbamoyl-phosphate synthase (glutamine-hydrolyzing) (EC 6.3.5.5); carbamoyl-phosphate synthase (ammonia) (EC 6.3.4.16). Genes: carB (HVO_2361, D4GWK9)
  hydrogencarbonate + L-glutamine + 2 ATP + H2O = carbamoyl phosphate + L-glutamate + 2 ADP + phosphate + 2 H(+) [RHEA:18633]
  hydrogencarbonate + NH4(+) + 2 ATP = carbamoyl phosphate + 2 ADP + phosphate + 2 H(+) [RHEA:18029]
Step 2 of 3: aspartate carbamoyltransferase (EC 2.1.3.2). Genes: pyrB (HVO_1454, D4GY71)
  carbamoyl phosphate + L-aspartate = N-carbamoyl-L-aspartate + phosphate + H(+) [RHEA:20013]
Step 3 of 3: dihydroorotase (EC 3.5.2.3). Genes: pyrC (HVO_1816, D4GSE0)
  (S)-dihydroorotate + H2O = N-carbamoyl-L-aspartate + H(+) [RHEA:24296]

Sub-pathway: orotate from (S)-dihydroorotate (quinone route)
Step 1 of 1: dihydroorotate dehydrogenase (quinone) (EC 1.3.5.2). Genes: pyrD (HVO_2943, D4GXY2)
  (S)-dihydroorotate + a quinone = orotate + a quinol [RHEA:30187]

Sub-pathway: UMP from orotate
Step 2 of 2: orotidine-5'-phosphate decarboxylase (EC 4.1.1.23). Genes: pyrF (HVO_2577, D4GU07)
  orotidine 5'-phosphate + H(+) = UMP + CO2 [RHEA:11596]

Pathway: UMP biosynthesis via de novo pathway (pyrimidine metabolism) in Haloferax volcanii DS2.
